1,6-anhydro-N-acetylmuramate degradation in Piscibacillus halophilus

Class: Amino-sugar metabolism. Proteins placed by automatic annotation (unreviewed entries).

Member: anhydro-N-acetylmuramic acid kinase (EC 2.7.1.170). Genes: anmK (SAMN05216362_12232, A0A1H9I220)
  1,6-anhydro-N-acetyl-beta-muramate + ATP + H2O = N-acetyl-D-muramate 6-phosphate + ADP + H(+) [RHEA:24952]
